EMBL GEMs Gemmata obscuriglobus UQM 2246: Glutamate metabolism
Organism: Gemmata obscuriglobus UQM 2246
5 reactions and 6 genes.
The model file names no subsystems; reactions are grouped by the subsystem or pathway that their identifiers have in BiGG, VMH, KEGG or MetaCyc, so a group may be only a fragment of its pathway.

reaction | equation | compartment | EC | gene rule | PMID
Glutamine synthetase | ATP + L-Glutamate + Ammonium → ADP + L-Glutamine + H+ + Phosphate | cytosol | 6.3.1.2 | WP_010052040.1 or WP_029601245.1 | -
Glutaminase | L-Glutamine + H2O → L-Glutamate + Ammonium | cytosol | 6.3.5.5 | WP_010042992.1 | -
Glutamate dehydrogenase  NAD | L-Glutamate + H2O + NAD+ → 2-Oxoglutarate + H+ + NADH + Ammonium | cytosol | 1.4.1.4 | WP_010036409.1 | -
Glutamate dehydrogenase (NADP) | L-Glutamate + H2O + NADP+ ⇌ 2-Oxoglutarate + H+ + NADPH + Ammonium | cytosol | 1.4.1.4 | WP_010036409.1 | -
Glutamate synthase (NADPH) | 2-Oxoglutarate + L-Glutamine + H+ + NADPH → 2 L-Glutamate + NADP+ | cytosol | 1.4.1.13 | WP_010039566.1 and WP_010039568.1 | -

Genes: WP_010052040.1, WP_029601245.1, WP_010036409.1, WP_010042992.1, WP_010039566.1, WP_010039568.1